Polypeptide chain elongation in Bimuria novae-zelandiae CBS 107.79

Class: Protein biosynthesis. Proteins placed by automatic annotation (unreviewed entries).

Member. Genes: BU23DRAFT_551466 (A0A6A5VHK5)
  ATP + H2O = ADP + phosphate + H(+) [RHEA:13065]
Other members. Genes: MEF1 (BU23DRAFT_546968, A0A6A5ULY6)
